Valine, leucine and isoleucine degradation - Leptospira kobayashii
KEGG pathway lkb00280
Organism: Leptospira kobayashii (Prokaryotes > Bacteria > Spirochaetota > Leptospira)
Derived from the reference map by orthology, which does not show that the pathway is active here.
Class: Metabolism > Amino acid metabolism

Leucine degradation, leucine => acetoacetate + acetyl-CoA (module M00036, partly present)
Step 1: L-Leucine <=> 4-Methyl-2-oxopentanoate. L-Leucine + 2-Oxoglutarate <=> 4-Methyl-2-oxopentanoate + L-Glutamate (R01090, EC 2.6.1.42). Catalysed by branched-chain amino acid aminotransferase: ilvE (LPTSP3_g36080).
Step 2: 4-Methyl-2-oxopentanoate + Enzyme N6-(lipoyl)lysine => [Dihydrolipoyllysine-residue (2-methylpropanoyl)transferase] S-(3-methylbutanoyl)dihydrolipoyllysine. Reaction R07601 then R07602. No gene is listed for this step.
Step 3: [Dihydrolipoyllysine-residue (2-methylpropanoyl)transferase] S-(3-methylbutanoyl)dihydrolipoyllysine => 3-Methylbutanoyl-CoA + Enzyme N6-(dihydrolipoyl)lysine. Reaction R04097. No gene is listed for this step.
Step 4: Enzyme N6-(dihydrolipoyl)lysine => Enzyme N6-(lipoyl)lysine. Enzyme N6-(dihydrolipoyl)lysine + NAD+ <=> Enzyme N6-(lipoyl)lysine + NADH + H+ (R07618, EC 1.8.1.4). Catalysed by dihydrolipoyl dehydrogenase: lpd_1 (LPTSP3_g05410), lpd_2 (LPTSP3_g10410).
Step 5: From the product of step 3: 3-Methylbutanoyl-CoA => 3-Methylcrotonyl-CoA. 3-Methylbutanoyl-CoA + FAD <=> 3-Methylcrotonyl-CoA + FADH2 (R04095, EC 1.3.8.4, 1.3.8.7). Catalysed by acyl-CoA dehydrogenase: caiA_1 (LPTSP3_g00490), LPTSP3_g21700, caiA_6 (LPTSP3_g23590), caiA_9 (LPTSP3_g34710); isovaleryl-CoA dehydrogenase: ivd (LPTSP3_g10930).
Step 6: 3-Methylcrotonyl-CoA => 3-Methylglutaconyl-CoA. ATP + 3-Methylcrotonyl-CoA + HCO3- <=> ADP + Orthophosphate + 3-Methylglutaconyl-CoA (R04138, EC 6.4.1.4). Catalysed by 3-methylcrotonyl-CoA carboxylase alpha subunit: LPTSP3_g30020.
Step 7: 3-Methylglutaconyl-CoA <=> (S)-3-Hydroxy-3-methylglutaryl-CoA. Reaction R02085. No gene is listed for this step.
Step 8: (S)-3-Hydroxy-3-methylglutaryl-CoA => Acetoacetate. (S)-3-Hydroxy-3-methylglutaryl-CoA <=> Acetyl-CoA + Acetoacetate (R01360, EC 4.1.3.4). Catalysed by hydroxymethylglutaryl-CoA lyase: LPTSP3_g20180.

Further reactions
* (R)-Methylmalonyl-CoA <=> Succinyl-CoA (R00833, EC 5.4.99.2). Catalysed by methylmalonyl-CoA mutase: mcm3 (LPTSP3_g37510), mcm2_2 (LPTSP3_g37530).
* (S)-2-Methylbutanoyl-CoA => 2-Methylbut-2-enoyl-CoA. (S)-2-Methylbutanoyl-CoA + Acceptor <=> 2-Methylbut-2-enoyl-CoA + Reduced acceptor (R03172, EC 1.3.8.7). Catalysed by acyl-CoA dehydrogenase: caiA_1, LPTSP3_g21700, caiA_6, caiA_9.
* 2-Methylacetoacetyl-CoA => Propanoyl-CoA + Acetyl-CoA. Propanoyl-CoA + Acetyl-CoA <=> CoA + 2-Methylacetoacetyl-CoA (R00927, EC 2.3.1.16). Catalysed by acetyl-CoA acyltransferase: LPTSP3_g17230, LPTSP3_g30500.
* Acetyl-CoA <=> Acetoacetyl-CoA. 2 Acetyl-CoA <=> CoA + Acetoacetyl-CoA (R00238, EC 2.3.1.16, 2.3.1.9). Catalysed by acetyl-CoA C-acetyltransferase: LPTSP3_g29590, paaJ_4 (LPTSP3_g35310); acetyl-CoA acyltransferase: LPTSP3_g17230, LPTSP3_g30500.
* 2-Methylpropanoyl-CoA => 2-Methylprop-2-enoyl-CoA. 2-Methylpropanoyl-CoA + Acceptor <=> 2-Methylprop-2-enoyl-CoA + Reduced acceptor (R02661, EC 1.3.8.7). Catalysed by acyl-CoA dehydrogenase: caiA_1, LPTSP3_g21700, caiA_6, caiA_9.
* (S)-3-Hydroxyisobutyrate <=> (S)-Methylmalonate semialdehyde. (S)-3-Hydroxyisobutyrate + NAD+ <=> (S)-Methylmalonate semialdehyde + NADH + H+ (R05066, EC 1.1.1.31). Catalysed by 3-hydroxyisobutyrate dehydrogenase: mmsB (LPTSP3_g09200).
* (S)-Methylmalonate semialdehyde => Methylmalonate. (S)-Methylmalonate semialdehyde + NAD+ + H2O <=> Methylmalonate + NADH + H+ (R03869, EC 1.2.1.3). Catalysed by aldehyde dehydrogenase (NAD+): putA (LPTSP3_g05190).
* Acetoacetate => Acetoacetyl-CoA. ATP + Acetoacetate + CoA <=> AMP + Diphosphate + Acetoacetyl-CoA (R01357, EC 6.2.1.16). Catalysed by acetoacetyl-CoA synthetase: acs (LPTSP3_g03270).
* L-Valine <=> 3-Methyl-2-oxobutanoic acid. L-Valine + 2-Oxoglutarate <=> 3-Methyl-2-oxobutanoic acid + L-Glutamate (R01214, EC 2.6.1.42). Catalysed by branched-chain amino acid aminotransferase: ilvE.
* L-Isoleucine <=> (S)-3-Methyl-2-oxopentanoic acid. L-Isoleucine + 2-Oxoglutarate <=> (S)-3-Methyl-2-oxopentanoic acid + L-Glutamate (R02199, EC 2.6.1.42). Catalysed by branched-chain amino acid aminotransferase: ilvE.
